D-glucarate degradation in Actinopolyspora alba

Class: Carbohydrate acid metabolism. Proteins placed by automatic annotation (unreviewed entries).

Sub-pathway: 2,5-dioxopentanoate from D-glucarate
Step 2 of 2: 5-dehydro-4-deoxyglucarate dehydratase (EC 4.2.1.41). Genes: SAMN04487819_101257 (A0A1I1TQ18)
  5-dehydro-4-deoxy-D-glucarate + H(+) = 2,5-dioxopentanoate + CO2 + H2O [RHEA:24608]
